Mycobactin biosynthesis in Allokutzneria albata

Class: Siderophore biosynthesis. Proteins placed by automatic annotation (unreviewed entries).

Other members. Genes: SAMN04489726_7838 (A0A1H0DJ13)
